Tetrahydrofolylpolyglutamate biosynthesis in Pelodiscus sinensis

Class: Cofactor biosynthesis. Proteins placed by automatic annotation (unreviewed entries).

Member: tetrahydrofolate synthase (EC 6.3.2.17). Genes: ENSPSIG00000011578.1 (K7FY59)
  (6S)-5,6,7,8-tetrahydrofolyl-(gamma-L-Glu)(n) + L-glutamate + ATP = (6S)-5,6,7,8-tetrahydrofolyl-(gamma-L-Glu)(n+1) + ADP + phosphate + H(+) [RHEA:10580]
